Thiamine metabolism - Chelonus insularis
KEGG pathway cins00730
Organism: Chelonus insularis (Eukaryotes > Animals > Insects > Hymenoptera)
Derived from the reference map by orthology, which does not show that the pathway is active here.
Class: Metabolism > Metabolism of cofactors and vitamins

Reactions
- Thiamin monophosphate => Thiamine. Thiamin monophosphate + H2O <=> Thiamine + Orthophosphate (R02135, EC 3.1.3.1, 3.1.3.2). Catalysed by alkaline phosphatase: 118063814, 118065245, 118074492; low molecular weight phosphotyrosine protein phosphatase: 118063951.
- Thiamin diphosphate => Thiamin triphosphate. Thiamin diphosphate + ADP <=> Thiamin triphosphate + AMP (R11319, EC 2.7.4.3). Catalysed by adenylate kinase: Ak2 (118067371), Ak1 (118073544).
- [Enzyme]-cysteine + L-Cysteine => [Enzyme]-S-sulfanylcysteine. [Enzyme]-cysteine + L-Cysteine <=> [Enzyme]-S-sulfanylcysteine + L-Alanine (R07460, EC 2.8.1.7). Catalysed by cysteine desulfurase: Nfs1 (118072249).
